Methionine biosynthesis in Paenalkalicoccus suaedae M4U3P1

Genome GCF_006965545.2 (Bacilli); 5 of 10 orthologous groups present.

- ThrA, Homoserine dehydrogenase (COG0460; EC 1.1.1.3): FLK61_RS14635 (WP_176010130.1, 340 aa), FLK61_RS15150 (WP_176010211.1, 412 aa), FLK61_RS18780 (WP_176010870.1, 431 aa)
  (1) L-homoserine + NAD(+) = L-aspartate 4-semialdehyde + NADH + H(+). (2) L-homoserine + NADP(+) = L-aspartate 4-semialdehyde + NADPH + H(+)
- MetA, Homoserine O-succinyltransferase (COG1897; EC 2.3.1.46): FLK61_RS18810 (WP_176010876.1, 304 aa)
  L-homoserine + succinyl-CoA = O-succinyl-L-homoserine + CoA
- MetC, Cystathionine gamma-synthase (COG0626; EC 2.5.1.48): FLK61_RS03325 (WP_176008116.1, 378 aa), FLK61_RS04080 (WP_176008242.1, 382 aa), FLK61_RS14640 (WP_176010131.1, 399 aa)
  O-succinyl-L-homoserine + L-cysteine = L,L-cystathionine + succinate + H(+)
- MET17, O-acetylhomoserine sulfhydrylase (COG2873; EC 2.5.1.49): FLK61_RS15175 (WP_176010214.1, 594 aa)
  O-acetyl-L-homoserine + methanethiol = L-methionine + acetate + H(+)
- MetK, S-adenosylmethionine synthetase (COG0192; EC 2.5.1.6): FLK61_RS14535 (WP_176010113.1, 402 aa)
  L-methionine + ATP + H2O = S-adenosyl-L-methionine + phosphate + diphosphate
Not found in this genome: MET2 (COG2021), MetE (COG0620), MetH1 (COG0646), MetH2 (COG1410), MetK2 (COG1812)
